Tetrahydrofolate interconversion in Roseovarius litorisediminis

Class: One-carbon metabolism. Proteins placed by automatic annotation (unreviewed entries).

Member: glycine hydroxymethyltransferase (EC 2.1.2.1); D-alanine 2-hydroxymethyltransferase (EC 2.1.2.7). Genes: glyA1 (PEL8287_01927, A0A1Y5SEV8)
  (6R)-5,10-methylene-5,6,7,8-tetrahydrofolate + glycine + H2O = (6S)-5,6,7,8-tetrahydrofolate + L-serine [RHEA:15481]
  (6R)-5,10-methylene-5,6,7,8-tetrahydrofolate + D-alanine + H2O = 2-methylserine + (6S)-5,6,7,8-tetrahydrofolate [RHEA:10064]
Member: methylenetetrahydrofolate reductase (NADH) (EC 1.5.1.54); methylenetetrahydrofolate reductase [NAD(P)H] (EC 1.5.1.20). Genes: yitJ_1 (PEL8287_00027, A0A1Y5R9R5), metF (PEL8287_01858, A0A1Y5SDG4)
  (6S)-5-methyl-5,6,7,8-tetrahydrofolate + NAD(+) = (6R)-5,10-methylene-5,6,7,8-tetrahydrofolate + NADH + H(+) [RHEA:19821]
Member: formate--tetrahydrofolate ligase (EC 6.3.4.3). Genes: fhs (PEL8287_02050, A0A1Y5SIB3)
  (6S)-5,6,7,8-tetrahydrofolate + formate + ATP = (6R)-10-formyltetrahydrofolate + ADP + phosphate [RHEA:20221]
Member: methylenetetrahydrofolate dehydrogenase (NADP(+)) (EC 1.5.1.5); methenyltetrahydrofolate cyclohydrolase (EC 3.5.4.9). Genes: folD (PEL8287_02049, A0A1Y5SIV1)
  (6R)-5,10-methylene-5,6,7,8-tetrahydrofolate + NADP(+) = (6R)-5,10-methenyltetrahydrofolate + NADPH [RHEA:22812]
  (6R)-5,10-methenyltetrahydrofolate + H2O = (6R)-10-formyltetrahydrofolate + H(+) [RHEA:23700]
